A KEGG organism pathway
Organism: Candidatus Liberibacter africanus (Prokaryotes > Bacteria > Alphaproteobacteria > Liberibacter)
Derived from the reference map by orthology, which does not show that the pathway is active here.

Reaction sequence 1 (genes listed for only part of it)
(1) UDP-N-acetyl-alpha-D-glucosamine => UDP-3-O-(3-hydroxytetradecanoyl)-N-acetylglucosamine. (3R)-3-Hydroxytetradecanoyl-[acyl-carrier protein] + UDP-N-acetyl-alpha-D-glucosamine <=> Acyl-carrier protein + UDP-3-O-(3-hydroxytetradecanoyl)-N-acetylglucosamine (R04567, EC 2.3.1.129). Catalysed by UDP-N-acetylglucosamine acyltransferase: G293_02390.
(2) UDP-3-O-(3-hydroxytetradecanoyl)-N-acetylglucosamine => UDP-3-O-(3-hydroxytetradecanoyl)-D-glucosamine. UDP-3-O-(3-hydroxytetradecanoyl)-N-acetylglucosamine + H2O <=> UDP-3-O-(3-hydroxytetradecanoyl)-D-glucosamine + Acetate (R04587, EC 3.5.1.108). Catalysed by UDP-3-O-[3-hydroxymyristoyl] N-acetylglucosamine deacetylase: G293_04470.
(3) UDP-3-O-(3-hydroxytetradecanoyl)-D-glucosamine => UDP-2,3-bis(3-hydroxytetradecanoyl)glucosamine. UDP-3-O-(3-hydroxytetradecanoyl)-D-glucosamine + (3R)-3-Hydroxytetradecanoyl-[acyl-carrier protein] <=> UDP-2,3-bis(3-hydroxytetradecanoyl)glucosamine + Acyl-carrier protein (R04550, EC 2.3.1.191). Catalysed by UDP-3-O-[3-hydroxymyristoyl] glucosamine N-acyltransferase: lpxD (G293_02400).
(4) UDP-2,3-bis(3-hydroxytetradecanoyl)glucosamine => Lipid X. UDP-2,3-bis(3-hydroxytetradecanoyl)glucosamine + H2O <=> UMP + Lipid X (R04549, EC 3.6.1.54). Catalysed by UDP-2,3-diacylglucosamine hydrolase: G293_02385.
(5) UDP-2,3-bis(3-hydroxytetradecanoyl)glucosamine + Lipid X => Lipid A disaccharide. UDP-2,3-bis(3-hydroxytetradecanoyl)glucosamine + Lipid X <=> UDP + Lipid A disaccharide (R04606, EC 2.4.1.182). Catalysed by lipid-A-disaccharide synthase: lpxB (G293_02380).
(6) Lipid A disaccharide => 2,3,2'3'-Tetrakis(3-hydroxytetradecanoyl)-D-glucosaminyl-1,6-beta-D-glucosamine 1,4'-bisphosphate. ATP + Lipid A disaccharide <=> ADP + 2,3,2'3'-Tetrakis(3-hydroxytetradecanoyl)-D-glucosaminyl-1,6-beta-D-glucosamine 1,4'-bisphosphate (R04657, EC 2.7.1.130). Catalysed by tetraacyldisaccharide 4'-kinase: G293_01610.
(7) 2,3,2'3'-Tetrakis(3-hydroxytetradecanoyl)-D-glucosaminyl-1,6-beta-D-glucosamine 1,4'-bisphosphate => 3-Deoxy-D-manno-octulosonyl-lipid IV(A). 2,3,2'3'-Tetrakis(3-hydroxytetradecanoyl)-D-glucosaminyl-1,6-beta-D-glucosamine 1,4'-bisphosphate + CMP-3-deoxy-D-manno-octulosonate <=> 3-Deoxy-D-manno-octulosonyl-lipid IV(A) + CMP (R04658, EC 2.4.99.12). Catalysed by 3-deoxy-D-manno-octulosonic-acid transferase: G293_01615.
(8) 3-Deoxy-D-manno-octulosonyl-lipid IV(A) => KDO2-lipid IVA. 3-Deoxy-D-manno-octulosonyl-lipid IV(A) + CMP-3-deoxy-D-manno-octulosonate <=> KDO2-lipid IVA + CMP (R05074, EC 2.4.99.13). Catalysed by 3-deoxy-D-manno-octulosonic-acid transferase: G293_01615.
(9) KDO2-lipid IVA => Lauroyl-KDO2-lipid IV(A). Reaction R05146. No gene is listed for this step.
(10) Lauroyl-KDO2-lipid IV(A) => KDO2-lipid A. Reaction R05075. No gene is listed for this step.

Further reactions
3-Deoxy-D-manno-octulosonyl-lipid IV(A) + CMP-3-deoxy-D-manno-octulosonate <=> Di[3-deoxy-D-manno-octulosonyl]-lipid IV(A) + CMP (R06285, EC 2.4.99.13). Catalysed by 3-deoxy-D-manno-octulosonic-acid transferase: G293_01615.

The pathway described above: Lipopolysaccharide biosynthesis - Candidatus Liberibacter africanus
KEGG pathway lau00540
Class: Metabolism > Glycan biosynthesis and metabolism
